CTP biosynthesis via de novo pathway in Nasonia vitripennis

Class: Pyrimidine metabolism. Proteins placed by automatic annotation (unreviewed entries).

Sub-pathway: CTP from UDP
Step 2 of 2: CTP synthase (glutamine hydrolyzing) (EC 6.3.4.2). Genes: GeneID_100117517 (A0A7M6UN51)
  UTP + L-glutamine + ATP + H2O = CTP + L-glutamate + ADP + phosphate + 2 H(+) [RHEA:26426]
